Sucrose metabolism in Pseudoselenomonas caprae

Class: Glycan biosynthesis. Proteins placed by automatic annotation (unreviewed entries).

Other members. Genes: FZ041_12740 (A0A5D6WGV3), FZ041_10370 (A0A5D6WL20)
